A/V-type ATP synthase in Methanofollis aquaemaris N2F9704

Genome GCF_017357525.1 (Euryarchaeota); 8 of 8 orthologous groups present.

- NtpA, Archaeal/vacuolar-type H+-ATPase catalytic subunit A/Vma1 (COG1155; EC 7.1.2.2): RJ40_RS09180 (WP_265580556.1, 590 aa)
  ATP + H2O + 4 H(+)(in) = ADP + phosphate + 5 H(+)(out)
- NtpB, Archaeal/vacuolar-type H+-ATPase subunit B/Vma2 (COG1156; EC 7.1.2.2): RJ40_RS09185 (WP_265580557.1, 463 aa)
  ATP + H2O + 4 H(+)(in) = ADP + phosphate + 5 H(+)(out)
- NtpI, Archaeal/vacuolar-type H+-ATPase subunit I/STV1 (COG1269; EC 7.1.2.2): RJ40_RS09155 (WP_265580551.1, 658 aa)
  ATP + H2O + 4 H(+)(in) = ADP + phosphate + 5 H(+)(out)
- NtpE, Archaeal/vacuolar-type H+-ATPase subunit E/Vma4 (COG1390; EC 7.1.2.2): RJ40_RS09165 (WP_265580553.1, 192 aa)
  ATP + H2O + 4 H(+)(in) = ADP + phosphate + 5 H(+)(out)
- NtpD, Archaeal/vacuolar-type H+-ATPase subunit D/Vma8 (COG1394; EC 7.1.2.2): RJ40_RS09190 (WP_265580558.1, 223 aa)
  ATP + H2O + 4 H(+)(in) = ADP + phosphate + 5 H(+)(out)
- NtpF, Archaeal/vacuolar-type H+-ATPase subunit F/Vma7 (COG1436; EC 7.1.2.2): RJ40_RS09175 (WP_265580555.1, 101 aa)
  ATP + H2O + 4 H(+)(in) = ADP + phosphate + 5 H(+)(out)
- NtpC, Archaeal/vacuolar-type H+-ATPase subunit C/Vma6 (COG1527; EC 7.1.2.2): RJ40_RS09170 (WP_265580554.1, 352 aa)
  ATP + H2O + 4 H(+)(in) = ADP + phosphate + 5 H(+)(out)
- NtpH, Archaeal/vacuolar-type H+-ATPase subunit H (COG2811; EC 7.1.2.2): RJ40_RS09150 (WP_265580550.1, 109 aa)
  ATP + H2O + 4 H(+)(in) = ADP + phosphate + 5 H(+)(out)
